Ciclev10003958m.g targets
Citrus clementina, PlantRegMap

Method: promoter scan with the factor's binding motif, no further support

Genes with the motif in their promoter (913):
Ciclev10000037m.g, Ciclev10000065m.g, Ciclev10000100m.g, Ciclev10000105m.g, Ciclev10000125m.g, Ciclev10000176m.g, Ciclev10000230m.g, Ciclev10000250m.g, Ciclev10000328m.g, Ciclev10000346m.g, Ciclev10000360m.g, Ciclev10000415m.g, Ciclev10000422m.g, Ciclev10000611m.g, Ciclev10000680m.g, Ciclev10000693m.g, Ciclev10000698m.g, Ciclev10000719m.g, Ciclev10000767m.g, Ciclev10000768m.g, Ciclev10000846m.g, Ciclev10000850m.g, Ciclev10000866m.g, Ciclev10000875m.g, Ciclev10000921m.g,
Ciclev10000984m.g, Ciclev10000986m.g, Ciclev10000991m.g, Ciclev10001086m.g, Ciclev10001138m.g, Ciclev10001147m.g, Ciclev10001155m.g, Ciclev10001194m.g, Ciclev10001292m.g, Ciclev10001305m.g, Ciclev10001308m.g, Ciclev10001395m.g, Ciclev10001561m.g, Ciclev10001563m.g, Ciclev10001595m.g, Ciclev10001602m.g, Ciclev10001675m.g, Ciclev10001694m.g, Ciclev10001754m.g, Ciclev10001767m.g, Ciclev10001847m.g, Ciclev10001931m.g, Ciclev10001966m.g, Ciclev10001980m.g, Ciclev10002010m.g,
Ciclev10002154m.g, Ciclev10002179m.g, Ciclev10002268m.g, Ciclev10002303m.g, Ciclev10002312m.g, Ciclev10002336m.g, Ciclev10002360m.g, Ciclev10002399m.g, Ciclev10002422m.g, Ciclev10002450m.g, Ciclev10002566m.g, Ciclev10002661m.g, Ciclev10002739m.g, Ciclev10002756m.g, Ciclev10002794m.g, Ciclev10002814m.g, Ciclev10002881m.g, Ciclev10002908m.g, Ciclev10002922m.g, Ciclev10002933m.g, Ciclev10002935m.g, Ciclev10002943m.g, Ciclev10002952m.g, Ciclev10002991m.g, Ciclev10003003m.g,
Ciclev10003011m.g, Ciclev10003019m.g, Ciclev10003109m.g, Ciclev10003185m.g, Ciclev10003219m.g, Ciclev10003224m.g, Ciclev10003230m.g, Ciclev10003240m.g, Ciclev10003254m.g, Ciclev10003257m.g, Ciclev10003271m.g, Ciclev10003292m.g, Ciclev10003320m.g, Ciclev10003360m.g, Ciclev10003380m.g, Ciclev10003393m.g, Ciclev10003471m.g, Ciclev10003519m.g, Ciclev10003556m.g, Ciclev10003600m.g, Ciclev10003616m.g, Ciclev10003621m.g, Ciclev10003726m.g, Ciclev10003758m.g, Ciclev10003781m.g,
Ciclev10003790m.g, Ciclev10003792m.g, Ciclev10003825m.g, Ciclev10003870m.g, Ciclev10003889m.g, Ciclev10003924m.g, Ciclev10003953m.g, Ciclev10004000m.g, Ciclev10004026m.g, Ciclev10004085m.g, Ciclev10004126m.g, Ciclev10004132m.g, Ciclev10004149m.g, Ciclev10004168m.g, Ciclev10004178m.g, Ciclev10004192m.g, Ciclev10004227m.g, Ciclev10004402m.g, Ciclev10004414m.g, Ciclev10004455m.g, Ciclev10004484m.g, Ciclev10004590m.g, Ciclev10004606m.g, Ciclev10004623m.g, Ciclev10004626m.g,
Ciclev10004629m.g, Ciclev10004698m.g, Ciclev10004704m.g, Ciclev10004711m.g, Ciclev10004730m.g, Ciclev10004753m.g, Ciclev10004862m.g, Ciclev10005026m.g, Ciclev10005049m.g, Ciclev10005064m.g, Ciclev10005112m.g, Ciclev10005211m.g, Ciclev10005219m.g, Ciclev10005225m.g, Ciclev10005245m.g, Ciclev10005297m.g, Ciclev10005327m.g, Ciclev10005428m.g, Ciclev10005479m.g, Ciclev10005495m.g, Ciclev10005543m.g, Ciclev10005565m.g, Ciclev10005734m.g, Ciclev10005766m.g, Ciclev10005915m.g,
Ciclev10005968m.g, Ciclev10005980m.g, Ciclev10006030m.g, Ciclev10006063m.g, Ciclev10006076m.g, Ciclev10006088m.g, Ciclev10006115m.g, Ciclev10006192m.g, Ciclev10006225m.g, Ciclev10006236m.g, Ciclev10006318m.g, Ciclev10006342m.g, Ciclev10006428m.g, Ciclev10006462m.g, Ciclev10006476m.g, Ciclev10006485m.g, Ciclev10006487m.g, Ciclev10006496m.g, Ciclev10006511m.g, Ciclev10006514m.g, Ciclev10006588m.g, Ciclev10006597m.g, Ciclev10006693m.g, Ciclev10006720m.g, Ciclev10006750m.g,
Ciclev10006770m.g, Ciclev10006862m.g, Ciclev10006916m.g, Ciclev10006957m.g, Ciclev10007005m.g, Ciclev10007035m.g, Ciclev10007067m.g, Ciclev10007112m.g, Ciclev10007148m.g, Ciclev10007209m.g, Ciclev10007241m.g, Ciclev10007254m.g, Ciclev10007261m.g, Ciclev10007276m.g, Ciclev10007308m.g, Ciclev10007317m.g, Ciclev10007333m.g, Ciclev10007384m.g, Ciclev10007405m.g, Ciclev10007460m.g, Ciclev10007535m.g, Ciclev10007544m.g, Ciclev10007602m.g, Ciclev10007682m.g, Ciclev10007699m.g,
Ciclev10007744m.g, Ciclev10007902m.g, Ciclev10008009m.g, Ciclev10008014m.g, Ciclev10008033m.g, Ciclev10008060m.g, Ciclev10008084m.g, Ciclev10008145m.g, Ciclev10008200m.g, Ciclev10008265m.g, Ciclev10008343m.g, Ciclev10008348m.g, Ciclev10008353m.g, Ciclev10008372m.g, Ciclev10008413m.g, Ciclev10008497m.g, Ciclev10008501m.g, Ciclev10008503m.g, Ciclev10008564m.g, Ciclev10008694m.g, Ciclev10008714m.g, Ciclev10008762m.g, Ciclev10008798m.g, Ciclev10008862m.g, Ciclev10008993m.g,
Ciclev10008994m.g, Ciclev10009025m.g, Ciclev10009172m.g, Ciclev10009269m.g, Ciclev10009328m.g, Ciclev10009361m.g, Ciclev10009394m.g, Ciclev10009432m.g, Ciclev10009607m.g, Ciclev10009612m.g, Ciclev10009701m.g, Ciclev10009802m.g, Ciclev10009848m.g, Ciclev10009861m.g, Ciclev10009942m.g, Ciclev10009964m.g, Ciclev10009984m.g, Ciclev10009997m.g, Ciclev10010016m.g, Ciclev10010028m.g, Ciclev10010041m.g, Ciclev10010067m.g, Ciclev10010127m.g, Ciclev10010176m.g, Ciclev10010223m.g,
Ciclev10010224m.g, Ciclev10010249m.g, Ciclev10010311m.g, Ciclev10010359m.g, Ciclev10010459m.g, Ciclev10010519m.g, Ciclev10010531m.g, Ciclev10010559m.g, Ciclev10010563m.g, Ciclev10010606m.g, Ciclev10010637m.g, Ciclev10010654m.g, Ciclev10010659m.g, Ciclev10010660m.g, Ciclev10010766m.g, Ciclev10010777m.g, Ciclev10010785m.g, Ciclev10010813m.g, Ciclev10010814m.g, Ciclev10010832m.g, Ciclev10010849m.g, Ciclev10010889m.g, Ciclev10010910m.g, Ciclev10010941m.g, Ciclev10010943m.g,
Ciclev10010996m.g, Ciclev10011000m.g, Ciclev10011079m.g, Ciclev10011092m.g, Ciclev10011145m.g, Ciclev10011190m.g, Ciclev10011199m.g, Ciclev10011219m.g, Ciclev10011316m.g, Ciclev10011322m.g, Ciclev10011408m.g, Ciclev10011514m.g, Ciclev10011520m.g, Ciclev10011599m.g, Ciclev10011638m.g, Ciclev10011645m.g, Ciclev10011665m.g, Ciclev10011694m.g, Ciclev10011724m.g, Ciclev10011809m.g, Ciclev10011860m.g, Ciclev10011861m.g, Ciclev10011960m.g, Ciclev10011964m.g, Ciclev10011991m.g,
Ciclev10012007m.g, Ciclev10012063m.g, Ciclev10012085m.g, Ciclev10012095m.g, Ciclev10012128m.g, Ciclev10012140m.g, Ciclev10012164m.g, Ciclev10012243m.g, Ciclev10012463m.g, Ciclev10012464m.g, Ciclev10012467m.g, Ciclev10012534m.g, Ciclev10012554m.g, Ciclev10012586m.g, Ciclev10012588m.g, Ciclev10012654m.g, Ciclev10012953m.g, Ciclev10013040m.g, Ciclev10013142m.g, Ciclev10013188m.g, Ciclev10013206m.g, Ciclev10013306m.g, Ciclev10013323m.g, Ciclev10013328m.g, Ciclev10013346m.g,
Ciclev10013550m.g, Ciclev10013575m.g, Ciclev10013593m.g, Ciclev10013605m.g, Ciclev10013646m.g, Ciclev10013669m.g, Ciclev10013735m.g, Ciclev10013746m.g, Ciclev10013751m.g, Ciclev10013753m.g, Ciclev10013758m.g, Ciclev10013778m.g, Ciclev10013782m.g, Ciclev10013799m.g, Ciclev10013820m.g, Ciclev10013862m.g, Ciclev10013868m.g, Ciclev10013884m.g, Ciclev10013907m.g, Ciclev10013933m.g, Ciclev10013967m.g, Ciclev10013968m.g, Ciclev10014085m.g, Ciclev10014149m.g, Ciclev10014162m.g,
Ciclev10014163m.g, Ciclev10014203m.g, Ciclev10014221m.g, Ciclev10014264m.g, Ciclev10014293m.g, Ciclev10014294m.g, Ciclev10014313m.g, Ciclev10014314m.g, Ciclev10014350m.g, Ciclev10014371m.g, Ciclev10014433m.g, Ciclev10014437m.g, Ciclev10014464m.g, Ciclev10014538m.g, Ciclev10014567m.g, Ciclev10014585m.g, Ciclev10014751m.g, Ciclev10014760m.g, Ciclev10014778m.g, Ciclev10014812m.g, Ciclev10014927m.g, Ciclev10014944m.g, Ciclev10014962m.g, Ciclev10015087m.g, Ciclev10015254m.g,
Ciclev10015278m.g, Ciclev10015309m.g, Ciclev10015355m.g, Ciclev10015369m.g, Ciclev10015416m.g, Ciclev10015433m.g, Ciclev10015440m.g, Ciclev10015471m.g, Ciclev10015498m.g, Ciclev10015535m.g, Ciclev10015556m.g, Ciclev10015562m.g, Ciclev10015603m.g, Ciclev10015677m.g, Ciclev10015715m.g, Ciclev10015774m.g, Ciclev10015825m.g, Ciclev10016038m.g, Ciclev10016066m.g, Ciclev10016085m.g, Ciclev10016177m.g, Ciclev10016201m.g, Ciclev10016270m.g, Ciclev10016413m.g, Ciclev10016422m.g,
Ciclev10016445m.g, Ciclev10016477m.g, Ciclev10016513m.g, Ciclev10016556m.g, Ciclev10016576m.g, Ciclev10016580m.g, Ciclev10016745m.g, Ciclev10016848m.g, Ciclev10016966m.g, Ciclev10016995m.g, Ciclev10017000m.g, Ciclev10017043m.g, Ciclev10017047m.g, Ciclev10017091m.g, Ciclev10017099m.g, Ciclev10017107m.g, Ciclev10017219m.g, Ciclev10017379m.g, Ciclev10017439m.g, Ciclev10017457m.g, Ciclev10017473m.g, Ciclev10017527m.g, Ciclev10017547m.g, Ciclev10017616m.g, Ciclev10017645m.g,
Ciclev10017654m.g, Ciclev10017700m.g, Ciclev10017715m.g, Ciclev10017747m.g, Ciclev10017773m.g, Ciclev10017801m.g, Ciclev10017821m.g, Ciclev10017843m.g, Ciclev10017850m.g, Ciclev10017863m.g, Ciclev10017874m.g, Ciclev10017894m.g, Ciclev10017917m.g, Ciclev10017936m.g, Ciclev10017970m.g, Ciclev10017992m.g, Ciclev10018012m.g, Ciclev10018048m.g, Ciclev10018076m.g, Ciclev10018135m.g, Ciclev10018142m.g, Ciclev10018180m.g, Ciclev10018242m.g, Ciclev10018268m.g, Ciclev10018289m.g,
Ciclev10018352m.g, Ciclev10018355m.g, Ciclev10018360m.g, Ciclev10018366m.g, Ciclev10018399m.g, Ciclev10018467m.g, Ciclev10018498m.g, Ciclev10018525m.g, Ciclev10018546m.g, Ciclev10018681m.g, Ciclev10018759m.g, Ciclev10018798m.g, Ciclev10018802m.g, Ciclev10018807m.g, Ciclev10018814m.g, Ciclev10018875m.g, Ciclev10018930m.g, Ciclev10018935m.g, Ciclev10018985m.g, Ciclev10018997m.g, Ciclev10019033m.g, Ciclev10019047m.g, Ciclev10019113m.g, Ciclev10019138m.g, Ciclev10019204m.g,
Ciclev10019205m.g, Ciclev10019222m.g, Ciclev10019237m.g, Ciclev10019257m.g, Ciclev10019326m.g, Ciclev10019402m.g, Ciclev10019406m.g, Ciclev10019438m.g, Ciclev10019448m.g, Ciclev10019463m.g, Ciclev10019471m.g, Ciclev10019486m.g, Ciclev10019532m.g, Ciclev10019581m.g, Ciclev10019584m.g, Ciclev10019753m.g, Ciclev10019777m.g, Ciclev10019779m.g, Ciclev10019799m.g, Ciclev10019855m.g, Ciclev10020015m.g, Ciclev10020042m.g, Ciclev10020116m.g, Ciclev10020142m.g, Ciclev10020165m.g,
Ciclev10020217m.g, Ciclev10020312m.g, Ciclev10020351m.g, Ciclev10020353m.g, Ciclev10020360m.g, Ciclev10020384m.g, Ciclev10020420m.g, Ciclev10020430m.g, Ciclev10020455m.g, Ciclev10020457m.g, Ciclev10020463m.g, Ciclev10020504m.g, Ciclev10020507m.g, Ciclev10020530m.g, Ciclev10020539m.g, Ciclev10020568m.g, Ciclev10020585m.g, Ciclev10020624m.g, Ciclev10020645m.g, Ciclev10020693m.g, Ciclev10020709m.g, Ciclev10020756m.g, Ciclev10020814m.g, Ciclev10020835m.g, Ciclev10020863m.g,
Ciclev10020887m.g, Ciclev10020923m.g, Ciclev10020935m.g, Ciclev10020968m.g, Ciclev10020970m.g, Ciclev10020972m.g, Ciclev10021000m.g, Ciclev10021027m.g, Ciclev10021081m.g, Ciclev10021083m.g, Ciclev10021119m.g, Ciclev10021130m.g, Ciclev10021254m.g, Ciclev10021307m.g, Ciclev10021354m.g, Ciclev10021400m.g, Ciclev10021469m.g, Ciclev10021493m.g, Ciclev10021497m.g, Ciclev10021502m.g, Ciclev10021575m.g, Ciclev10021856m.g, Ciclev10021879m.g, Ciclev10021880m.g, Ciclev10021925m.g,
Ciclev10021994m.g, Ciclev10022041m.g, Ciclev10022113m.g, Ciclev10022156m.g, Ciclev10022171m.g, Ciclev10022179m.g, Ciclev10022242m.g, Ciclev10022266m.g, Ciclev10022282m.g, Ciclev10022283m.g, Ciclev10022342m.g, Ciclev10022382m.g, Ciclev10022502m.g, Ciclev10022514m.g, Ciclev10022710m.g, Ciclev10022769m.g, Ciclev10022785m.g, Ciclev10022818m.g, Ciclev10022836m.g, Ciclev10022861m.g, Ciclev10022873m.g, Ciclev10022942m.g, Ciclev10022974m.g, Ciclev10023003m.g, Ciclev10023005m.g,
Ciclev10023037m.g, Ciclev10023040m.g, Ciclev10023088m.g, Ciclev10023126m.g, Ciclev10023136m.g, Ciclev10023161m.g, Ciclev10023190m.g, Ciclev10023226m.g, Ciclev10023251m.g, Ciclev10023285m.g, Ciclev10023307m.g, Ciclev10023314m.g, Ciclev10023320m.g, Ciclev10023327m.g, Ciclev10023360m.g, Ciclev10023364m.g, Ciclev10023405m.g, Ciclev10023410m.g, Ciclev10023420m.g, Ciclev10023442m.g, Ciclev10023457m.g, Ciclev10023459m.g, Ciclev10023544m.g, Ciclev10023555m.g, Ciclev10023578m.g,
Ciclev10023618m.g, Ciclev10023638m.g, Ciclev10023662m.g, Ciclev10023698m.g, Ciclev10023737m.g, Ciclev10023745m.g, Ciclev10023750m.g, Ciclev10023758m.g, Ciclev10023829m.g, Ciclev10023852m.g, Ciclev10023862m.g, Ciclev10023882m.g, Ciclev10023894m.g, Ciclev10023957m.g, Ciclev10023967m.g, Ciclev10024028m.g, Ciclev10024041m.g, Ciclev10024043m.g, Ciclev10024101m.g, Ciclev10024104m.g, Ciclev10024121m.g, Ciclev10024157m.g, Ciclev10024175m.g, Ciclev10024185m.g, Ciclev10024192m.g,
Ciclev10024204m.g, Ciclev10024210m.g, Ciclev10024233m.g, Ciclev10024238m.g, Ciclev10024307m.g, Ciclev10024317m.g, Ciclev10024324m.g, Ciclev10024364m.g, Ciclev10024404m.g, Ciclev10024485m.g, Ciclev10024540m.g, Ciclev10024564m.g, Ciclev10024578m.g, Ciclev10024587m.g, Ciclev10024626m.g, Ciclev10024647m.g, Ciclev10024671m.g, Ciclev10024678m.g, Ciclev10024708m.g, Ciclev10024713m.g, Ciclev10024767m.g, Ciclev10024896m.g, Ciclev10024905m.g, Ciclev10024920m.g, Ciclev10024947m.g,
Ciclev10024951m.g, Ciclev10025071m.g, Ciclev10025075m.g, Ciclev10025092m.g, Ciclev10025114m.g, Ciclev10025116m.g, Ciclev10025134m.g, Ciclev10025153m.g, Ciclev10025201m.g, Ciclev10025204m.g, Ciclev10025214m.g, Ciclev10025279m.g, Ciclev10025280m.g, Ciclev10025290m.g, Ciclev10025305m.g, Ciclev10025337m.g, Ciclev10025373m.g, Ciclev10025391m.g, Ciclev10025465m.g, Ciclev10025623m.g, Ciclev10025688m.g, Ciclev10025711m.g, Ciclev10025829m.g, Ciclev10025844m.g, Ciclev10025910m.g,
Ciclev10025938m.g, Ciclev10025952m.g, Ciclev10025961m.g, Ciclev10026004m.g, Ciclev10026005m.g, Ciclev10026012m.g, Ciclev10026028m.g, Ciclev10026058m.g, Ciclev10026080m.g, Ciclev10026118m.g, Ciclev10026159m.g, Ciclev10026193m.g, Ciclev10026218m.g, Ciclev10026231m.g, Ciclev10026274m.g, Ciclev10026376m.g, Ciclev10026391m.g, Ciclev10026415m.g, Ciclev10026452m.g, Ciclev10026489m.g, Ciclev10026655m.g, Ciclev10026748m.g, Ciclev10026818m.g, Ciclev10026861m.g, Ciclev10026881m.g,
Ciclev10026902m.g, Ciclev10026925m.g, Ciclev10026999m.g, Ciclev10027042m.g, Ciclev10027049m.g, Ciclev10027110m.g, Ciclev10027114m.g, Ciclev10027116m.g, Ciclev10027153m.g, Ciclev10027211m.g, Ciclev10027218m.g, Ciclev10027229m.g, Ciclev10027263m.g, Ciclev10027264m.g, Ciclev10027276m.g, Ciclev10027279m.g, Ciclev10027314m.g, Ciclev10027398m.g, Ciclev10027435m.g, Ciclev10027441m.g, Ciclev10027442m.g, Ciclev10027461m.g, Ciclev10027478m.g, Ciclev10027509m.g, Ciclev10027555m.g,
Ciclev10027558m.g, Ciclev10027562m.g, Ciclev10027574m.g, Ciclev10027579m.g, Ciclev10027589m.g, Ciclev10027595m.g, Ciclev10027608m.g, Ciclev10027620m.g, Ciclev10027631m.g, Ciclev10027704m.g, Ciclev10027736m.g, Ciclev10027763m.g, Ciclev10027797m.g, Ciclev10027818m.g, Ciclev10027836m.g, Ciclev10027839m.g, Ciclev10027840m.g, Ciclev10027888m.g, Ciclev10027901m.g, Ciclev10027912m.g, Ciclev10027913m.g, Ciclev10027967m.g, Ciclev10028008m.g, Ciclev10028034m.g, Ciclev10028058m.g,
Ciclev10028101m.g, Ciclev10028124m.g, Ciclev10028253m.g, Ciclev10028273m.g, Ciclev10028328m.g, Ciclev10028360m.g, Ciclev10028371m.g, Ciclev10028372m.g, Ciclev10028400m.g, Ciclev10028402m.g, Ciclev10028405m.g, Ciclev10028417m.g, Ciclev10028449m.g, Ciclev10028475m.g, Ciclev10028503m.g, Ciclev10028573m.g, Ciclev10028651m.g, Ciclev10028691m.g, Ciclev10028709m.g, Ciclev10028758m.g, Ciclev10028796m.g, Ciclev10028818m.g, Ciclev10028887m.g, Ciclev10028908m.g, Ciclev10028924m.g,
Ciclev10028940m.g, Ciclev10028942m.g, Ciclev10028955m.g, Ciclev10029120m.g, Ciclev10029158m.g, Ciclev10029214m.g, Ciclev10029263m.g, Ciclev10029365m.g, Ciclev10029397m.g, Ciclev10029416m.g, Ciclev10029499m.g, Ciclev10029568m.g, Ciclev10029616m.g, Ciclev10029654m.g, Ciclev10029681m.g, Ciclev10029750m.g, Ciclev10029776m.g, Ciclev10029782m.g, Ciclev10029804m.g, Ciclev10029879m.g, Ciclev10029892m.g, Ciclev10029946m.g, Ciclev10030001m.g, Ciclev10030014m.g, Ciclev10030048m.g,
Ciclev10030133m.g, Ciclev10030169m.g, Ciclev10030193m.g, Ciclev10030263m.g, Ciclev10030276m.g, Ciclev10030286m.g, Ciclev10030297m.g, Ciclev10030322m.g, Ciclev10030324m.g, Ciclev10030352m.g, Ciclev10030364m.g, Ciclev10030420m.g, Ciclev10030427m.g, Ciclev10030439m.g, Ciclev10030655m.g, Ciclev10030659m.g, Ciclev10030689m.g, Ciclev10030755m.g, Ciclev10030813m.g, Ciclev10030820m.g, Ciclev10030821m.g, Ciclev10030887m.g, Ciclev10030941m.g, Ciclev10030967m.g, Ciclev10030982m.g,
Ciclev10031064m.g, Ciclev10031081m.g, Ciclev10031092m.g, Ciclev10031117m.g, Ciclev10031163m.g, Ciclev10031290m.g, Ciclev10031330m.g, Ciclev10031375m.g, Ciclev10031403m.g, Ciclev10031419m.g, Ciclev10031442m.g, Ciclev10031445m.g, Ciclev10031463m.g, Ciclev10031536m.g, Ciclev10031547m.g, Ciclev10031573m.g, Ciclev10031612m.g, Ciclev10031652m.g, Ciclev10031679m.g, Ciclev10031703m.g, Ciclev10031777m.g, Ciclev10031794m.g, Ciclev10031828m.g, Ciclev10031834m.g, Ciclev10031846m.g,
Ciclev10031905m.g, Ciclev10031934m.g, Ciclev10031950m.g, Ciclev10031955m.g, Ciclev10031993m.g, Ciclev10032000m.g, Ciclev10032018m.g, Ciclev10032021m.g, Ciclev10032026m.g, Ciclev10032052m.g, Ciclev10032120m.g, Ciclev10032140m.g, Ciclev10032152m.g, Ciclev10032164m.g, Ciclev10032183m.g, Ciclev10032253m.g, Ciclev10032269m.g, Ciclev10032293m.g, Ciclev10032300m.g, Ciclev10032361m.g, Ciclev10032423m.g, Ciclev10032531m.g, Ciclev10032534m.g, Ciclev10032565m.g, Ciclev10032570m.g,
Ciclev10032639m.g, Ciclev10032697m.g, Ciclev10032742m.g, Ciclev10032749m.g, Ciclev10032851m.g, Ciclev10032912m.g, Ciclev10032914m.g, Ciclev10032918m.g, Ciclev10032927m.g, Ciclev10033026m.g, Ciclev10033157m.g, Ciclev10033189m.g, Ciclev10033243m.g, Ciclev10033293m.g, Ciclev10033296m.g, Ciclev10033299m.g, Ciclev10033311m.g, Ciclev10033374m.g, Ciclev10033405m.g, Ciclev10033413m.g, Ciclev10033426m.g, Ciclev10033496m.g, Ciclev10033505m.g, Ciclev10033534m.g, Ciclev10033573m.g,
Ciclev10033597m.g, Ciclev10033645m.g, Ciclev10033739m.g, Ciclev10033821m.g, Ciclev10033823m.g, Ciclev10033824m.g, Ciclev10033855m.g, Ciclev10033889m.g, Ciclev10033933m.g, Ciclev10033951m.g, Ciclev10033978m.g, Ciclev10033993m.g, Ciclev10033998m.g
